# Cytoskeleton organisation > actin and tubulin folding > Prefoldin co-chaperone complex > component PFD6

Organism: Solanum lycopersicum
Source: MapMan bin assignment (PLAZA 5.0)

Genes assigned to this bin (1):
- LOC101265944 (prefoldin subunit 6)

Identifier: 20.3.2.6
Parent bin: Cytoskeleton organisation > actin and tubulin folding > Prefoldin co-chaperone complex
